Butanoate metabolism in unclassified Ruminococcaceae (metagenomic species pangenome msp_0641)
Subsystem of Gut microbiome atlas model msp_0641, a genome-scale metabolic model of unclassified Ruminococcaceae (metagenomic species pangenome msp_0641). It holds 5 reactions.
The model file names no subsystems; reactions are grouped by the subsystem or pathway that their identifiers have in BiGG, VMH, KEGG or MetaCyc, so a group may be only a fragment of its pathway.

1. butyraldehyde:NAD+ oxidoreductase (CoA-acetylating), EC 1.2.1.10, 1.2.1.57
   NAD + CoA + Butanal → NADH + H+ + Butyryl-CoA  (cytosol)

2. 4-Hydroxybutanoate:NAD+ oxidoreductase, EC 1.1.1.61
   NADH + H+ + 4-Oxobutanoate → NAD + 4-Hydroxybutanoate  (cytosol)

3. acetyl-CoA: 4-hydroxybutanoate CoA transferase, EC 2.8.3.-
   Acetyl-CoA + 4-Hydroxybutanoate ⇌ Acetate + 4-Hydroxybutyryl-CoA  (cytosol)

4. 4-hydroxybutyryl-CoA dehydratase, EC 4.2.1.120
   4-Hydroxybutyryl-CoA ⇌ H2O + 3-Butenoyl-CoA  (cytosol)

5. Vinylacetyl-CoA delta3-delta2-isomerase, EC 5.3.3.3
   3-Butenoyl-CoA ⇌ Crotonyl-CoA  (cytosol)